Photosynthesis > photorespiration > aminotransferase activities > glutamate-glyoxylate transaminase
Secale cereale, MapMan bin assignment (PLAZA 5.0)

Identifier: 1.3.3.1
Parent bin: Photosynthesis > photorespiration > aminotransferase activities

Genes assigned to this bin (1):
- GWHGASIY038969
